One subsystem of AGORA2 Streptococcus downei F0415, a genome-scale metabolic model of Streptococcus downei F0415, version 2.01: 12 reactions and 12 genes.

reaction | equation | compartment | EC | gene rule | PMID
aspartate kinase, irreversible | L-aspartate + ATP -> 4-Phospho-L-aspartate + ADP | cytosol | - | Streptococcus_downei_F0415__.RAST.CDS.1080 | -
aspartate-semialdehyde dehydrogenase | L-Aspartate 4-semialdehyde + NADP+ + phosphate <-> 4-Phospho-L-aspartate + H+ + NADPH | cytosol | 1.2.1.11 | Streptococcus_downei_F0415__.RAST.CDS.1213 | -
homoserine dehydrogenase (NADH) | L-homoserine + NAD+ <-> L-Aspartate 4-semialdehyde + H+ + NADH | cytosol | 1.1.1.3 | Streptococcus_downei_F0415__.RAST.CDS.1350 | -
homoserine dehydrogenase (NADPH) | L-homoserine + NADP+ <-> L-Aspartate 4-semialdehyde + H+ + NADPH | cytosol | 1.1.1.3 | Streptococcus_downei_F0415__.RAST.CDS.1350 | -
homoserine kinase | ATP + L-homoserine -> ADP + H+ + O-phosphonato-L-homoserine(2-) | cytosol | 2.7.1.39 | Streptococcus_downei_F0415__.RAST.CDS.1351 | -
Threonine Synthase | H2O + O-phosphonato-L-homoserine(2-) -> phosphate + L-threonine | cytosol | 4.2.3.1 | Streptococcus_downei_F0415__.RAST.CDS.34 | -
Threonine aldolase | L-threonine -> Acetaldehyde + Glycine | cytosol | - | Streptococcus_downei_F0415__.RAST.CDS.913 or Streptococcus_downei_F0415__.RAST.CDS.914 | -
Glycine Hydroxymethyltransferase, Reversible | L-serine + 5,6,7,8-Tetrahydrofolate <-> Glycine + H2O + 5,10-Methylenetetrahydrofolate | cytosol | 2.1.2.1 | Streptococcus_downei_F0415__.RAST.CDS.1376 | -
L-Threonine Deaminase | L-threonine -> 2-Oxobutanoate + Ammonium | cytosol | 4.3.1.19 | Streptococcus_downei_F0415__.RAST.CDS.979 | -
3-Phospho-D-glycerateNAD+ 2-oxidoreductase | 3-Phospho-D-glycerate + NAD+ <-> 3-phosphonatooxypyruvate(3-) + H+ + NADH | cytosol | 1.1.1.95 | Streptococcus_downei_F0415__.RAST.CDS.200 | -
Phosphoserine Transaminase | 3-phosphonatooxypyruvate(3-) + L-glutamate -> 2-Oxoglutarate + O-Phospho-L-serine | cytosol | 2.6.1.52 | Streptococcus_downei_F0415__.RAST.CDS.198 | -
Phosphoserine Phosphatase (L-Serine) | H2O + O-Phospho-L-serine -> phosphate + L-serine | cytosol | 3.1.3.3 | Streptococcus_downei_F0415__.RAST.CDS.1591 | -

Subsystem: Glycine, serine, alanine, and threonine metabolism